Terpenoid backbone biosynthesis in Blautia producta ERR2221380
Subsystem of AGORA2 Blautia producta ERR2221380, a genome-scale metabolic model of Blautia producta ERR2221380, version 2.01. It holds 14 reactions and 9 genes.

- Glyceraldehyde 3-phosphate + H+ + Pyruvate -> CO2 + 1-deoxy-D-xylulose 5-phosphate in the cytosol. 1-deoxy-D-xylulose 5-phosphate synthase (EC 4.1.3.37), encoded by ERR2221380.contigs.RAST.CDS.1929. MetaNetX MNXR55306.
- 1-deoxy-D-xylulose 5-phosphate + H+ + NADPH <-> 2-C-methyl-D-erythritol 4-phosphate + NADP+ in the cytosol. 1-deoxy-D-xylulose reductoisomerase, reversible (EC 1.1.1.267), encoded by ERR2221380.contigs.RAST.CDS.2112. MetaNetX MNXR1818.
- 2-C-methyl-D-erythritol 4-phosphate + CTP + H+ -> 4-(cytidine 5-diphospho)-2-C-methyl-D-erythritol + Diphosphate in the cytosol. 2-C-methyl-D-erythritol 4-phosphate cytidylyltransferase (EC 2.7.7.60), encoded by ERR2221380.contigs.RAST.CDS.3628. MetaNetX MNXR69431.
- 4-(cytidine 5-diphospho)-2-C-methyl-D-erythritol + ATP -> 2-phospho-4-(cytidine 5-diphospho)-2-C-methyl-D-erythritol + ADP + H+ in the cytosol. 4-(cytidine 5-diphospho)-2-C-methyl-D-erythritol kinase (EC 2.7.1.148), encoded by ERR2221380.contigs.RAST.CDS.3698. MetaNetX MNXR1102.
- 2-phospho-4-(cytidine 5-diphospho)-2-C-methyl-D-erythritol -> 2-C-methyl-D-erythritol 2,4-cyclodiphosphate + CMP in the cytosol. 2-C-methyl-D-erythritol 2,4-cyclodiphosphate synthase (EC 4.6.1.12), encoded by ERR2221380.contigs.RAST.CDS.4606. MetaNetX MNXR3474.
- 2-C-methyl-D-erythritol 2,4-cyclodiphosphate + NADH -> 1-hydroxy-2-methyl-2-(E)-butenyl 4-diphosphate + H2O + NAD+ in the cytosol. 2C-methyl-D-erythritol 2,4 cyclodiphosphate dehydratase (EC 1.17.7.1), encoded by ERR2221380.contigs.RAST.CDS.2743. MetaNetX MNXR55700.
- 1-hydroxy-2-methyl-2-(E)-butenyl 4-diphosphate + H+ + NADH -> Dimethylallyl diphosphate + H2O + NAD+ in the cytosol. 1-hydroxy-2-methyl-2-(E)-butenyl 4-diphosphate reductase (dmpp) (EC 1.17.1.2), encoded by ERR2221380.contigs.RAST.CDS.3932 or ERR2221380.contigs.RAST.CDS.3931. MetaNetX MNXR68731.
- 1-hydroxy-2-methyl-2-(E)-butenyl 4-diphosphate + H+ + NADPH <-> Dimethylallyl diphosphate + H2O + NADP+ in the cytosol. 4-hydroxy-3-methylbut-2-enyl diphosphate reductase (NADP), reversible (EC 1.17.1.2), encoded by ERR2221380.contigs.RAST.CDS.3931 or ERR2221380.contigs.RAST.CDS.3932. MetaNetX MNXR71767.
- 1-hydroxy-2-methyl-2-(E)-butenyl 4-diphosphate + H+ + NADH -> H2O + Isopentenyl diphosphate + NAD+ in the cytosol. 1-hydroxy-2-methyl-2-(E)-butenyl 4-diphosphate reductase (ipdp) (EC 1.17.1.2), encoded by ERR2221380.contigs.RAST.CDS.3931 or ERR2221380.contigs.RAST.CDS.3932. MetaNetX MNXR55660.
- 2-trans,6-trans,10-trans-geranylgeranyl diphosphate(3-) + Isopentenyl diphosphate -> all-trans-Pentaprenyl diphosphate + Diphosphate in the cytosol. geranylgeranyltranstransferase (EC 2.5.1.81), encoded by ERR2221380.contigs.RAST.CDS.3920. MetaNetX MNXR71442.
- Isopentenyl diphosphate + all-trans-Pentaprenyl diphosphate -> all-trans-Hexaprenyl diphosphate + Diphosphate in the cytosol. trans-pentaprenyltranstransferase (EC 2.5.1.90), encoded by ERR2221380.contigs.RAST.CDS.3920. MetaNetX MNXR74519.
- all-trans-Hexaprenyl diphosphate + Isopentenyl diphosphate -> all-trans-Heptaprenyl diphosphate + Diphosphate in the cytosol. trans-hexaprenyltranstransferase (EC 2.5.1.30), encoded by unknown gene and ERR2221380.contigs.RAST.CDS.3920. MetaNetX MNXR69238.
- all-trans-Heptaprenyl diphosphate + Isopentenyl diphosphate -> all-trans-Octaprenyl diphosphate + Diphosphate in the cytosol. all-trans-Heptaprenyltransferase (EC 2.5.1.90), no gene assigned. MetaNetX MNXR74518.
- 1-hydroxy-2-methyl-2-(E)-butenyl 4-diphosphate + H+ + NADPH -> H2O + Isopentenyl diphosphate + NADP+ in the cytosol. isopentenyl-diphosphateNAD(P)+ oxidoreductase (EC 1.17.1.2), encoded by ERR2221380.contigs.RAST.CDS.3932 or ERR2221380.contigs.RAST.CDS.3931. MetaNetX MNXR57060.

Genes: ERR2221380.contigs.RAST.CDS.3698, ERR2221380.contigs.RAST.CDS.3932, ERR2221380.contigs.RAST.CDS.3931, ERR2221380.contigs.RAST.CDS.2112, ERR2221380.contigs.RAST.CDS.1929, ERR2221380.contigs.RAST.CDS.3920, ERR2221380.contigs.RAST.CDS.2743, ERR2221380.contigs.RAST.CDS.4606, ERR2221380.contigs.RAST.CDS.3628